Pathway: RNA degradation - Mangrovimonas sp. YM274
KEGG pathway mang03018
Organism: Mangrovimonas sp. YM274 (Prokaryotes > Bacteria > Bacteroidota > Mangrovimonas)
The steps and any description are KEGG's general ones. This genome's genes are matched to them by orthology.
Class: Genetic Information Processing > Folding, sorting and degradation

Genes:
  eno (RBH95_12590): phosphopyruvate hydratase [K01689; EC 4.2.1.11]
  RBH95_14870: polyribonucleotide nucleotidyltransferase [K00962; EC 2.7.7.8]
  RBH95_04980: DEAD/DEAH box helicase [K11927; EC 5.6.2.7]
  RBH95_05290: DEAD/DEAH box helicase [K11927; EC 5.6.2.7]
  RBH95_10385: DEAD/DEAH box helicase [K11927; EC 5.6.2.7]
  rnr (RBH95_01025): ribonuclease R [K12573; EC 3.1.13.1]
  RBH95_11095: DEAD/DEAH box helicase [K05592; EC 5.6.2.7]
  RBH95_05880: RecQ family ATP-dependent DNA helicase [K03654; EC 5.6.2.4]
  RBH95_07015: RecQ family ATP-dependent DNA helicase [K03654; EC 5.6.2.4]
  recQ (RBH95_09360): DNA helicase RecQ [K03654; EC 5.6.2.4]
  rho (RBH95_12330): transcription termination factor Rho [K03628]
  rny (RBH95_08375): ribonuclease Y [K18682; EC 3.1.-.-]
  pfkA (RBH95_09570): 6-phosphofructokinase [K00850; EC 2.7.1.11]
  dnaK (RBH95_10295): molecular chaperone DnaK [K04043]
  groL (RBH95_14190): chaperonin GroEL [K04077; EC 5.6.1.7]
  ppk1 (RBH95_10085): polyphosphate kinase 1 [K00937; EC 2.7.4.1]
  RBH95_11900: HD domain-containing protein [K00970; EC 2.7.7.19]
